Protoporphyrin-IX biosynthesis in Maudiozyma saulgeensis

Class: Porphyrin-containing compound metabolism. Proteins placed by automatic annotation (unreviewed entries).

Sub-pathway: 5-aminolevulinate from glycine
Step 1 of 1: 5-aminolevulinate synthase (EC 2.3.1.37). Genes: KASA_0M03421G (A0A1X7R5Z7)
  succinyl-CoA + glycine + H(+) = 5-aminolevulinate + CO2 + CoA [RHEA:12921]

Sub-pathway: coproporphyrinogen-III from 5-aminolevulinate
Step 1 of 4: porphobilinogen synthase (EC 4.2.1.24). Genes: KASA_0G00880G (A0A1X7RA21)
  2 5-aminolevulinate = porphobilinogen + 2 H2O + H(+) [RHEA:24064]

Sub-pathway: protoporphyrin-IX from protoporphyrinogen-IX
Step 1 of 1: protoporphyrinogen oxidase (EC 1.3.3.4). Genes: KASA_0O06105G (A0A1X7R3B6)
  protoporphyrinogen IX + 3 O2 = protoporphyrin IX + 3 H2O2 [RHEA:25576]

Not placed at a step:
Other members. Genes: KASA_0N02926G (A0A1X7R3U4), KASA_0N05379G (A0A1X7R531), KASA_0E00484G (A0A1X7RAW0)
